Organism: Solanum tuberosum
Source: MapMan bin assignment (Mercator4 v7, UniTato)

Genes assigned to this bin (1):
- Soltu.DM.07G000990

MapMan bin: Cell division > DNA replication > elongation > DNA-tracking platform > PCNA sliding clamp loader complex > component *(RFC1)
Identifier: 12.1.3.4.2.1
Parent bin: Cell division > DNA replication > elongation > DNA-tracking platform > PCNA sliding clamp loader complex
